5-methoxycarbonylmethyl-2-thiouridine-tRNA biosynthesis in Phycomyces blakesleeanus NRRL 1555(-)

Class: tRNA modification. Proteins placed by automatic annotation (unreviewed entries).

Member: tRNA carboxymethyluridine synthase (EC 2.3.1.311). Genes: PHYBLDRAFT_78125 (A0A162U4U9)
  uridine(34) in tRNA + acetyl-CoA + S-adenosyl-L-methionine + H2O = 5-(carboxymethyl)uridine(34) in tRNA + 5'-deoxyadenosine + L-methionine + CoA + 2 H(+) [RHEA:61020]
Other members. Genes: PHYBLDRAFT_117063 (A0A162NEB2), URM1 (PHYBLDRAFT_147035, A0A162PQT3), PHYBLDRAFT_169594 (A0A162PSE7), PHYBLDRAFT_170757 (A0A162TVV0), PHYBLDRAFT_167548 (A0A162UCM0), PHYBLDRAFT_178657 (A0A162V7B5), NCS6 (PHYBLDRAFT_119512, A0A162ZDS1), UBA4 (PHYBLDRAFT_177975, A0A167LEY6), NCS2 (PHYBLDRAFT_71211, A0A167M9I4)
